Glycogen biosynthesis in Marinobacter vinifirmus

Class: Glycan biosynthesis. Proteins placed by automatic annotation (unreviewed entries).

Member: glucose-1-phosphate adenylyltransferase (EC 2.7.7.27). Genes: glgC (B9Q17_02895, A0A7Z1INR4)
  alpha-D-glucose 1-phosphate + ATP + H(+) = ADP-alpha-D-glucose + diphosphate [RHEA:12120]
Member: starch synthase (EC 2.4.1.21). Genes: glgA (B9Q17_02905, A0A7Z1DW55)
  [(1->4)-alpha-D-glucosyl](n) + ADP-alpha-D-glucose = [(1->4)-alpha-D-glucosyl](n+1) + ADP + H(+) [RHEA:18189]
Other members. Genes: glgB (B9Q17_02900, A0A7Z1DW53)
